Methane metabolism in Aerococcus urinae (strain ACS-120-V-Col10a)
Subsystem of Path2Models BMID000000141559, a genome-scale metabolic model of Aerococcus urinae (strain ACS-120-V-Col10a). It holds 24 reactions and 47 genes.
The model assigns no subsystems; reactions are grouped by the KEGG pathway of their KEGG reaction, so a group may be only a fragment of its pathway. Arrows are two-way because the pipeline did not curate directions.

1. D-fructose-1,6-bisphosphate D-glyceraldehyde-3-phosphate-lyase (glycerone-phosphate-forming), EC 4.1.2.13
   D-fructofuranose 1,6-bisphosphate(4-) ⇌ D-glyceraldehyde 3-phosphate + glycerone phosphate  (intracellular)
   Genes: HMPREF9243_1872 or MetaCyc_GI3R_1847_MONOMER
   KEGG R01068, R01070

2. ATP:D-fructose-6-phosphate 1-phosphotransferase, EC 2.7.1.11
   H(+) + D-fructofuranose 1,6-bisphosphate(4-) + ADP ⇌ ATP + beta-D-fructofuranose 6-phosphate(2-)  (intracellular)
   Genes: HMPREF9243_1373 or HMPREF9243_0316 or MetaCyc_GI3R_1357_MONOMER
   KEGG R00756, R04779

3. D-Fructose-1,6-bisphosphate 1-phosphohydrolase, EC 3.1.3.11
   H2O + D-fructofuranose 1,6-bisphosphate(4-) ⇌ beta-D-fructofuranose 6-phosphate(2-) + phosphate  (intracellular)
   Genes: HMPREF9243_0316 or HMPREF9243_1373
   KEGG R00762, R04780

4. D-arabino-hex-3-ulose-6-phosphate isomerase, EC 5.3.1.27
   beta-D-fructofuranose 6-phosphate(2-) ⇌ D-arabino-hex-3-ulose 6-phosphate(2-)  (intracellular)
   Genes: HMPREF9243_0241 or MetaCyc_GI3R_239_MONOMER
   KEGG R05339, R09780

5. D-arabino-hex-3-ulose-6-phosphate formaldehyde-lyase (D-ribulose-5-phosphate-forming), EC 4.1.2.-, 4.1.2.43
   D-ribulose 5-phosphate(2-) + formaldehyde ⇌ D-arabino-hex-3-ulose 6-phosphate(2-)  (intracellular)
   Genes: HMPREF9243_0240 or MetaCyc_GI3R_238_MONOMER
   KEGG R05338

6. 3-Phosphoserine:2-oxoglutarate aminotransferase, EC 2.6.1.52
   2-oxoglutarate + O-phospho-L-serine ⇌ 3-phospho-hydroxypyruvate + L-glutamate  (intracellular)
   Genes: HMPREF9243_1289 or MetaCyc_GI3R_1273_MONOMER
   KEGG R04173

7. 3-Phospho-D-glycerate:NAD+ 2-oxidoreductase, EC 1.1.1.95
   H(+) + NADH(2-) + 3-phospho-hydroxypyruvate ⇌ 3-phospho-D-glycerate + NAD(+)  (intracellular)
   Genes: HMPREF9243_0283 or HMPREF9243_1288 or MetaCyc_GI3R_1272_MONOMER
   KEGG R01513

8. 2-Phospho-D-glycerate 2,3-phosphomutase, EC 5.4.2.1, 5.4.2.4
   3-phospho-D-glycerate ⇌ 2-phospho-D-glycerate  (intracellular)
   Genes: HMPREF9243_0695 or HMPREF9243_0734 or HMPREF9243_0735 or HMPREF9243_1282 or HMPREF9243_1381 or MetaCyc_GI3R_660_MONOMER or MetaCyc_GI3R_690_MONOMER or MetaCyc_GI3R_729_MONOMER or MetaCyc_GI3R_730_MONOMER or MetaCyc_GI3R_1266_MONOMER or MetaCyc_GI3R_1365_MONOMER or MetaCyc_GI3R_1725_MONOMER
   KEGG R01518

9. 2-phospho-D-glycerate hydro-lyase (phosphoenolpyruvate-forming), EC 4.2.1.11
   H2O + phosphoenolpyruvate ⇌ 2-phospho-D-glycerate  (intracellular)
   Genes: HMPREF9243_1294 or MetaCyc_GI3R_1278_MONOMER
   KEGG R00658

10. (S)-malate:NAD+ oxidoreductase, EC 1.1.1.299, 1.1.1.37, 1.1.1.38
   H(+) + NADH(2-) + oxaloacetate ⇌ NAD(+) + (S)-malate  (intracellular)
   Genes: MetaCyc_GI3R_560_MONOMER
   KEGG R00342

11. D-Glycerate:NAD+ 2-oxidoreductase, EC 1.1.1.26, 1.1.1.29, 1.1.1.79, 1.1.1.81
   H(+) + NADH(2-) + 3-hydroxypyruvate ⇌ D-glycerate + NAD(+)  (intracellular)
   Genes: MetaCyc_GI3R_637_MONOMER
   KEGG R01388

12. Formate:NAD+ oxidoreductase, EC 1.2.1.2
   formate + NAD(+) ⇌ NADH(2-) + CO(2)  (intracellular)
   KEGG R00519

13. phosphate:oxaloacetate carboxy-lyase (adding phosphate;phosphoenolpyruvate-forming), EC 4.1.1.31
   H(+) + oxaloacetate + phosphate ⇌ CO(2) + H2O + phosphoenolpyruvate  (intracellular)
   Genes: HMPREF9243_1989
   KEGG R00345

14. pyruvate:ferredoxin 2-oxidoreductase (CoA-acetylating), EC 1.2.7.-, 1.2.7.1
   H(+) + CO(2) + reduced ferredoxin + acetyl-CoA(4-) ⇌ CoA + oxidized ferredoxin + pyruvate  (intracellular)
   Genes: HMPREF9243_1525 or HMPREF9243_1526 or HMPREF9243_1527 or HMPREF9243_1528 or HMPREF9243_1600 or HMPREF9243_1601 or HMPREF9243_1602 or HMPREF9243_1603
   KEGG R01196

15. ATP:pyruvate,water phosphotransferase, EC 2.7.9.2
   H2O + pyruvate + ATP ⇌ 2 H(+) + AMP + phosphoenolpyruvate + phosphate  (intracellular)
   Genes: HMPREF9243_1372
   KEGG R00199

16. acetyl-CoA:phosphate acetyltransferase, EC 2.3.1.8
   CoA + acetyl phosphate(2-) ⇌ acetyl-CoA(4-) + phosphate  (intracellular)
   Genes: HMPREF9243_0683 or MetaCyc_GI3R_678_MONOMER
   KEGG R00230

17. Acetate:CoA ligase (AMP-forming), EC 6.2.1.1
   diphosphate(3-) + AMP + acetyl-CoA(4-) ⇌ CoA + acetate + ATP  (intracellular)
   KEGG R00235

18. ATP:acetate phosphotransferase, EC 2.7.2.1, 2.7.2.15
   acetyl phosphate(2-) + ADP ⇌ acetate + ATP  (intracellular)
   Genes: HMPREF9243_0953 or MetaCyc_GI3R_946_MONOMER
   KEGG R00315

19. trimethylamine:electron-transferring flavoprotein oxidoreductase(demethylating), EC 1.5.8.2
   H2O + Electron-transferring flavoprotein + trimethylamine ⇌ a reduced electron-transfer flavoprotein + formaldehyde + dimethylaminium  (intracellular)
   Genes: HMPREF9243_0573
   KEGG R02511

20. S-(hydroxymethyl)glutathione synthase, EC 4.4.1.22
   formaldehyde + glutathione ⇌ S-(hydroxymethyl)glutathione(1-)  (intracellular)
   KEGG R06982

21. O-phospho-L-serine phosphohydrolase, EC 3.1.3.2, 3.1.3.26, 3.1.3.3, 3.1.3.8
   H2O + O-phospho-L-serine ⇌ L-serine + phosphate  (intracellular)
   KEGG R00582

22. 5,10-Methylenetetrahydrofolate:glycine hydroxymethyltransferase, EC 2.1.2.1
   (6R)-5,10-methylenetetrahydrofolate + H2O + glycine ⇌ L-serine + (6S)-5,6,7,8-tetrahydrofolate  (intracellular)
   Genes: HMPREF9243_1263 or MetaCyc_GI3R_1248_MONOMER
   KEGG R00945

23. 5,10-methylenetetrahydromethanopterin:glycine hydroxymethyltransferase, EC 2.1.2.-, 2.1.2.1
   H2O + glycine + 5,10-methylenetetrahydromethanopterin(3-) ⇌ L-serine + 5,6,7,8-tetrahydromethanopterin(3-)  (intracellular)
   Genes: HMPREF9243_1263
   KEGG R09099

24. L-Serine:glyoxylate aminotransferase, EC 2.6.1.45
   L-serine + glyoxylate ⇌ glycine + 3-hydroxypyruvate  (intracellular)
   Genes: HMPREF9243_1263
   KEGG R00588